Organism: Actinotignum schaalii FB123-CNA-2. Proteins placed by automatic annotation (unreviewed entries).

Sub-pathway: UDP from UMP (UMPK route)
Step 1 of 1: UMP kinase (EC 2.7.4.22). Genes: pyrH (HMPREF9237_00864, S2VLJ9)
  UMP + ATP = UDP + ADP [RHEA:24400]

Pathway: CTP biosynthesis via de novo pathway (pyrimidine metabolism) in Actinotignum schaalii FB123-CNA-2.
